730.26 (emmamglass/ProbioticsAndWomensHealth): Phenylalanine metabolism
Organism: Pseudactinobacillus ducreyi
6 reactions and 8 genes.
The model file names no subsystems; reactions are grouped by the subsystem or pathway that their identifiers have in BiGG, VMH, KEGG or MetaCyc, so a group may be only a fragment of its pathway.
Gene identifiers with a prefix, such as lagg:B0E33_10030, appear to be sequence matches in KEGG and can belong to other species.

- 2-Phenylacetamide + H2O + H+ <-> NH3 + PACT in the cytosol. 2-phenylacetamide amidohydrolase (EC 3.5.1.4), encoded by lagg:B0E33_10030 or vei:Veis_0353.
- PACT + ATP + CoA -> Phenylacetyl-CoA + PPi + AMP + 2 H+ in the cytosol. Phenylacetate-Coa Ligase (EC 6.2.1.30), encoded by dov:DSCO28_35770.
- 2 Chinone + H2O + Phenylacetyl-CoA <-> Phenylglyoxylyl-CoA + 2 Quinol in the cytosol. phenylacetyl-CoA:quinone oxidoreductase (EC 1.17.5.1), encoded by azd:CDA09_15515 or acom:CEW83_03760.
- H2O + Phenylglyoxylyl-CoA -> Benzoylformate + CoA + H+ in the cytosol. phenylglyoxylyl-CoA hydrolase (EC 3.1.2.25), encoded by azd:CDA09_15515 or acom:CEW83_03760.
- (3S)-3-Hydroxyadipyl-CoA <-> 5-Carboxy-2-pentenoyl-CoA + H2O in the cytosol. 2,3-Dehydroadipyl-Coa Hydratase (EC 4.2.1.17), encoded by dex:HWD60_13890.
- L-Glutamate + Phenylpyruvate <-> 2-Oxoglutarate + L-Phenylalanine in the cytosol. Phenylalanine Transaminase (EC 2.6.1.1, 2.6.1.5, 2.6.1.57), encoded by mdv:C5Q96_00430 or hdu:HD_1419.

Genes: dov:DSCO28_35770, lagg:B0E33_10030, vei:Veis_0353, azd:CDA09_15515, acom:CEW83_03760, dex:HWD60_13890, mdv:C5Q96_00430, hdu:HD_1419